Organism: Thellungiella parvula
Source: PlantRegMap
Method: promoter motif matches that lie in conserved elements or pass the FunTFBS conservation filter

Targets with a functional binding site (FunTFBS) (134):
Tp4g03060, Tp5g35080, Tp4g18450, Tp1g38270, Tp5g28380, Tp6g14530, Tp7g32110, Tp7g16360, Tp5g08510, Tp5g30780, Tp4g26680, Tp5g29140, Tp4g11270, Tp7g31730, Tp1g25990, Tp2g15140, Tp3g04970, Tp7g22830, Tp2g01580, Tp1g18190, Tp4g21250, Tp6g37660, Tp1g12700, Tp5g36040, Tp1g28240,
Tp3g09760, Tp7g37220, Tp1g35860, Tp5g26500, Tp1g21690, Tp1g14580, Tp2g25830, Tp3g22730, Tp1g07480, Tp7g23540, Tp2g21460, Tp7g25690, Tp5g04080, Tp5g07630, Tp7g28890, Tp6g17980, Tp3g16020, Tp6g34090, Tp3g17870, Tp6g17320, Tp1g36840, Tp6g19710, Tp1g24710, Tp1g19010, Tp1g07820,
Tp6g22280, Tp5g24190, Tp3g19170, Tp3g31350, Tp6g40490, Tp1g30590, Tp5g04910, Tp6g37210, Tp6g17990, Tp4g13880, Tp5g06100, Tp6g28120, Tp1g14430, Tp2g13940, Tp1g07060, Tp5g15180, Tp2g04560, Tp1g15400, Tp1g36630, Tp5g14040, Tp7g31240, Tp7g24860, Tp6g36160, Tp2g26500, Tp1g22380,
Tp6g20090, Tp3g15800, Tp6g32120, Tp5g35090, Tp6g33390, Tp1g16450, Tp5g28650, Tp3g30170, Tp7g30270, Tp6g05410, Tp1g04680, Tp5g35170, Tp5g08290, Tp3g11340, Tp6g20690, Tp7g18480, Tp6g34860, Tp3g00560, Tp7g22230, Tp6g26130, Tp2g28030, Tp6g37650, Tp7g25970, Tp7g25960, Tp5g08400,
Tp2g20070, Tp5g12980, Tp7g16100, Tp3g19740, Tp1g09540, Tp5g02960, Tp4g13150, Tp6g35310, Tp1g05570, Tp4g24690, Tp3g07740, Tp3g02270, Tp5g31290, Tp4g02090, Tp5g09480, Tp5g11130, Tp7g23580, Tp1g26320, Tp7g31350, Tp2g17680, Tp1g03670, Tp1g13790, Tp1g32760, Tp2g16080, Tp1g09050,
Tp4g19940, Tp6g35640, Tp1g03380, Tp7g01380, Tp5g27260, Tp4g20840, Tp7g18490, Tp6g01880, Tp3g32990

Targets with a motif in a conserved element (494):
Tp1g00020, Tp1g00090, Tp1g00790, Tp1g01710, Tp1g02700, Tp1g02770, Tp1g02850, Tp1g02950, Tp1g03920, Tp1g04610, Tp1g06900, Tp1g07360, Tp1g07390, Tp1g07780, Tp1g08320, Tp1g08330, Tp1g09240, Tp1g10700, Tp1g10820, Tp1g11290, Tp1g12120, Tp1g12390, Tp1g12510, Tp1g12940, Tp1g13220,
Tp1g13360, Tp1g14870, Tp1g15710, Tp1g15750, Tp1g16660, Tp1g16900, Tp1g16910, Tp1g17870, Tp1g18280, Tp1g19030, Tp1g19140, Tp1g19260, Tp1g19270, Tp1g19280, Tp1g20870, Tp1g21790, Tp1g22570, Tp1g23420, Tp1g23640, Tp1g24390, Tp1g24670, Tp1g24780, Tp1g25330, Tp1g25340, Tp1g26980,
Tp1g27100, Tp1g27600, Tp1g27680, Tp1g27980, Tp1g28360, Tp1g28510, Tp1g28550, Tp1g29390, Tp1g30140, Tp1g30640, Tp1g33770, Tp1g34120, Tp1g34200, Tp1g34500, Tp1g35530, Tp1g35960, Tp1g37070, Tp1g37290, Tp1g37780, Tp1g38150, Tp1g38320, Tp1g38610, Tp1g38760, Tp1g38770, Tp1g39060,
Tp1g39070, Tp1g39900, Tp1g40290, Tp1g40300, Tp1g41050, Tp1g41460, Tp1g41480, Tp1g41820, Tp1g41840, Tp2g00100, Tp2g00970, Tp2g01460, Tp2g04520, Tp2g04670, Tp2g05000, Tp2g05090, Tp2g06100, Tp2g08590, Tp2g10330, Tp2g11240, Tp2g12060, Tp2g12390, Tp2g12400, Tp2g12540, Tp2g12680,
Tp2g13900, Tp2g14010, Tp2g14490, Tp2g14520, Tp2g15800, Tp2g16350, Tp2g16520, Tp2g16770, Tp2g18250, Tp2g19360, Tp2g19390, Tp2g20720, Tp2g21240, Tp2g21880, Tp2g21890, Tp2g22070, Tp2g22240, Tp2g22740, Tp2g22840, Tp2g22980, Tp2g22990, Tp2g24590, Tp2g24830, Tp2g25670, Tp2g26020,
Tp2g26860, Tp2g27800, Tp2g28190, Tp2g28510, Tp2g28800, Tp2g29150, Tp2g29450, Tp2g30140, Tp2g30370, Tp2g30400, Tp2g30450, Tp2g30550, Tp2g30600, Tp3g00180, Tp3g00430, Tp3g01140, Tp3g01270, Tp3g01330, Tp3g01340, Tp3g01660, Tp3g01770, Tp3g02140, Tp3g02710, Tp3g02720, Tp3g03220,
Tp3g03250, Tp3g03290, Tp3g03710, Tp3g04070, Tp3g04100, Tp3g04880, Tp3g05000, Tp3g05220, Tp3g05820, Tp3g06370, Tp3g06480, Tp3g06570, Tp3g06690, Tp3g06840, Tp3g07190, Tp3g07250, Tp3g07800, Tp3g07960, Tp3g08660, Tp3g08830, Tp3g08960, Tp3g08990, Tp3g09420, Tp3g10020, Tp3g10120,
Tp3g10440, Tp3g10680, Tp3g11410, Tp3g11700, Tp3g11900, Tp3g13460, Tp3g13780, Tp3g15210, Tp3g16230, Tp3g16280, Tp3g16330, Tp3g16550, Tp3g16730, Tp3g16840, Tp3g17280, Tp3g17420, Tp3g17670, Tp3g17680, Tp3g17880, Tp3g18030, Tp3g18060, Tp3g18830, Tp3g19320, Tp3g20360, Tp3g21120,
Tp3g21420, Tp3g21780, Tp3g23320, Tp3g28220, Tp3g28400, Tp3g28570, Tp3g29240, Tp3g31360, Tp3g31380, Tp3g32240, Tp3g33100, Tp3g33550, Tp4g00470, Tp4g00780, Tp4g01640, Tp4g02790, Tp4g04310, Tp4g04680, Tp4g05980, Tp4g13390, Tp4g13680, Tp4g13690, Tp4g13920, Tp4g14020, Tp4g14830,
Tp4g14920, Tp4g15110, Tp4g15270, Tp4g15760, Tp4g15890, Tp4g15940, Tp4g15950, Tp4g17690, Tp4g17780, Tp4g17910, Tp4g18380, Tp4g19560, Tp4g19590, Tp4g20000, Tp4g20140, Tp4g20300, Tp4g20890, Tp4g21150, Tp4g21640, Tp4g22250, Tp4g22300, Tp4g23090, Tp4g23100, Tp4g23710, Tp4g24330,
Tp4g24410, Tp4g24890, Tp4g26240, Tp4g26360, Tp4g26590, Tp4g27350, Tp4g27550, Tp4g27670, Tp4g28310, Tp4g29050, Tp4g29170, Tp5g00030, Tp5g00360, Tp5g00420, Tp5g00460, Tp5g00890, Tp5g01250, Tp5g01570, Tp5g01790, Tp5g02150, Tp5g02280, Tp5g03060, Tp5g03690, Tp5g03730, Tp5g04150,
Tp5g04220, Tp5g04380, Tp5g04740, Tp5g04830, Tp5g05020, Tp5g05800, Tp5g06080, Tp5g06990, Tp5g07040, Tp5g07550, Tp5g07610, Tp5g07730, Tp5g08380, Tp5g08470, Tp5g08530, Tp5g09300, Tp5g10140, Tp5g11720, Tp5g11730, Tp5g11810, Tp5g12020, Tp5g12670, Tp5g12710, Tp5g12890, Tp5g12900,
Tp5g13170, Tp5g13290, Tp5g13430, Tp5g14300, Tp5g14550, Tp5g15750, Tp5g16230, Tp5g17930, Tp5g19910, Tp5g22090, Tp5g22100, Tp5g23020, Tp5g23100, Tp5g23540, Tp5g24170, Tp5g25060, Tp5g25200, Tp5g25780, Tp5g26380, Tp5g26710, Tp5g26790, Tp5g28020, Tp5g28270, Tp5g28490, Tp5g28750,
Tp5g29490, Tp5g29600, Tp5g29890, Tp5g30510, Tp5g30760, Tp5g31240, Tp5g31250, Tp5g32390, Tp5g32640, Tp5g33270, Tp5g33720, Tp5g33780, Tp5g34120, Tp5g34250, Tp5g34340, Tp5g34480, Tp5g34500, Tp5g35220, Tp5g35530, Tp5g35930, Tp5g35980, Tp6g01660, Tp6g02410, Tp6g02820, Tp6g02850,
Tp6g03020, Tp6g03350, Tp6g03920, Tp6g07560, Tp6g07700, Tp6g08030, Tp6g08390, Tp6g08980, Tp6g12400, Tp6g12580, Tp6g13280, Tp6g14600, Tp6g15120, Tp6g16000, Tp6g16230, Tp6g16390, Tp6g16870, Tp6g17150, Tp6g17500, Tp6g17520, Tp6g18520, Tp6g18830, Tp6g18910, Tp6g19390, Tp6g19600,
Tp6g19900, Tp6g19910, Tp6g20570, Tp6g20850, Tp6g21410, Tp6g21420, Tp6g21960, Tp6g22370, Tp6g22590, Tp6g22690, Tp6g22790, Tp6g22800, Tp6g23260, Tp6g23270, Tp6g23520, Tp6g23760, Tp6g24200, Tp6g24280, Tp6g24730, Tp6g25040, Tp6g25120, Tp6g25330, Tp6g25360, Tp6g25750, Tp6g25840,
Tp6g26560, Tp6g26600, Tp6g26840, Tp6g26850, Tp6g27270, Tp6g27470, Tp6g27770, Tp6g27940, Tp6g29230, Tp6g30260, Tp6g30330, Tp6g30340, Tp6g30460, Tp6g31040, Tp6g31350, Tp6g31430, Tp6g31750, Tp6g31760, Tp6g31830, Tp6g31890, Tp6g31970, Tp6g32590, Tp6g33080, Tp6g33240, Tp6g33980,
Tp6g35720, Tp6g35760, Tp6g36060, Tp6g36500, Tp6g36860, Tp6g37050, Tp6g37260, Tp6g37320, Tp6g38020, Tp6g38100, Tp6g38110, Tp6g38180, Tp6g38810, Tp6g38960, Tp6g39080, Tp6g39170, Tp6g39450, Tp6g39720, Tp6g40460, Tp6g40800, Tp6g40890, Tp6g40910, Tp7g00120, Tp7g03540, Tp7g06200,
Tp7g06570, Tp7g10090, Tp7g11500, Tp7g12200, Tp7g12310, Tp7g13990, Tp7g14330, Tp7g14760, Tp7g15570, Tp7g16370, Tp7g16750, Tp7g17880, Tp7g17890, Tp7g17900, Tp7g19300, Tp7g20200, Tp7g20280, Tp7g20890, Tp7g22220, Tp7g23720, Tp7g24230, Tp7g24700, Tp7g25060, Tp7g27630, Tp7g27950,
Tp7g28270, Tp7g28720, Tp7g28910, Tp7g30820, Tp7g31070, Tp7g32200, Tp7g32410, Tp7g33050, Tp7g33480, Tp7g33700, Tp7g34320, Tp7g35430, Tp7g35550, Tp7g35690, Tp7g35870, Tp7g35880, Tp7g36160, Tp7g36700, Tp7g37130

Regulon: Tp5g11910 targets
